A pathway in Bos taurus.

Interactions (the order is not curated; it follows the arrows of the diagram):
1. WRN leads to Werner syndrome (PMID 29989768, 28476236)
2. WRN leads to RECQL (PMID 26993153)
3. Werner syndrome leads to Progeria Associated Lipodystrophy
4. RECQL leads to DNA replication and repair (PMID 26993153)
5. LMNA leads to non-matured Lamin A (PMID 29989768, 30742913)
6. LMNA is converted to LMNA:CAAX complex (PMID 17660942, 19956441)
7. non-matured Lamin A leads to Mandibuloacral dysplasia (PMID 29989768, 18796515, 28476236)
8. non-matured Lamin A leads to Hutchinson-Gilford Progeria Syndrome (PMID 29989768, 18796515, 28476236)
9. Mandibuloacral dysplasia leads to Progeria Associated Lipodystrophy
10. Hutchinson-Gilford Progeria Syndrome leads to Progeria Associated Lipodystrophy
11. LMNA:CAAX complex is converted to Farnesyl:LMNA:CAAX complex (catalysed by FNTA; PMID 17660942)
12. Farnesyl:LMNA:CAAX complex + ZMPSTE24 is converted to LMNA:Farnesyl-L-cysteine complex (PMID 17660942)
13. LMNA:Farnesyl-L-cysteine complex is converted to LMNA:Farnesyl-L-cysteine complex (catalysed by ICMT; PMID 17660942)
14. LMNA:Farnesyl-L-cysteine complex is converted to Farnesyl-L-cysteine (PMID 17660942)
15. LMNA:Farnesyl-L-cysteine complex + ZMPSTE24 is converted to LMNA (PMID 17660942)
16. LMNA binds LMNA:LMNB2:LMNB1 complex (PMID 21639948)
17. LMNA:LMNB2:LMNB1 complex leads to Nuclear Lamina (PMID 21639948)
18. Nuclear Lamina leads to DNA replication RNA transcription Cell cycle regulation Mehcanical support etc. (PMID 12921235)
19. KCNJ6 leads to Keppen-Lubinsky syndrome (PMID 29989768, 28476236)
20. KCNJ6 binds FFAR3 (PMID 25620207)
21. KCNJ6 leads to K+ influx (PMID 25620207)
22. Keppen-Lubinsky syndrome leads to Progeria Associated Lipodystrophy
23. K+ influx leads to INS (uncertain if insulin is regulated by the potassium channels; PMID 7796919)
24. SPRTN leads to Progeroid features-hepatocellular carcinoma predisposition syndrome (PMID 29989768, 28476236)
25. SPRTN inhibits DPC (PMID 27871366)
26. Progeroid features-hepatocellular carcinoma predisposition syndrome leads to Progeria Associated Lipodystrophy
27. DPC inhibits POLD1 (PMID 27871366)
28. POLD1 leads to MDP syndrome (PMID 29989768, 28476236)
29. POLD1 leads to DNA replication and repair (PMID 27320729)
30. MDP syndrome leads to Progeria Associated Lipodystrophy
31. FBN1 leads to Marfan syndrome (PMID 29989768, 28476236)
32. FBN1 leads to FBN1 (PMID 32153505)
33. FBN1 leads to FBN1 (PMID 32439107, 27437668)
34. Marfan syndrome leads to Progeria Associated Lipodystrophy
35. FBN1 leads to Glucose homeostasis (PMID 32153505)
36. FBN1 leads to Structural support in conncective tissue (PMID 32439107, 27437668)
37. FBN1 binds TGFB1 (PMID 32439107, 29381406)
38. TGFB1 is converted to SMAD3:SMAD2 complex (PMID 32439107, 29381406)
39. SMAD3:SMAD2 complex is converted to SMAD3:SMAD2:SMAD4 complex (PMID 32439107, 29381406)
40. SMAD3:SMAD2:SMAD4 complex leads to Growth arrest Apoptosis Cell migration etc. (PMID 25727005)
41. PPARG -> BANF1 (transcription/translation) (PMID 30742913)
42. BANF1 leads to Nestor-Guillermo progeria syndrome (PMID 29989768, 28476236)
43. BANF1 binds PARP1 (stimulated by Oxidative lesions; PMID 31796734)
44. Nestor-Guillermo progeria syndrome leads to Progeria Associated Lipodystrophy
45. PARP1 is converted to BANF1:PARP1 complex (PMID 31796734)
46. BANF1:PARP1 complex leads to DNA damage repair (PMID 31796734)
47. DNA damage repair inhibits Oxidative lesions (PMID 31796734)
48. ZMPSTE24 leads to non-matured Lamin A (PMID 29989768)
49. SMAD4 binds SMAD3:SMAD2 complex (PMID 32439107, 29381406)
50. LMNB1:LMNB2 complex binds LMNA:LMNB2:LMNB1 complex

Genes and proteins (21): TGFB1, PPARG, RECQL, SMAD4, SMAD3, SMAD2, PARP1, LMNA, FBN1, BANF1, SPRTN, POLD1, KCNJ6, FFAR3, WRN, INS, LMNB1, LMNB2, ZMPSTE24, FNTA, ICMT

Metabolites: Farnesyl (CHEBI:86019), CAAX (CHEBI:15356), Farnesyl-L-cysteine (CHEBI:86019)

This is the pathway: Progeria-associated lipodystrophy
Organism: Bos taurus. WikiPathways WP5103.
This pathway was inferred from Homo sapiens pathway WP5103.gpml (WP5103_r119170) with a 97.0% conversion rate.
Classified as: disease pathway; progeria; lipodystrophy; Werner syndrome

Progeroid syndromes are a group of diseases that cause premature aging in the affected. In this pathway, the progeroid diseases, which also show lipodystrophy in the affected, are in red and linked to these are the genes that are mutated for these diseases. These genes are specifically linked to lipodystrophy.

Diagram labels: Legend; Mutations; Methylatioin; Metabolite; Gene/protein; Progeria disease
Notes on components:
- DPC: DNA-protein cross-links
References:
- Coelho SG et al. (2020) Marfan syndrome revisited: From genetics to the clinic. Rev Port Cardiol. PMID 32439107
- Zhang YG et al. (2018) Infection with enteric pathogens Salmonella typhimurium and Citrobacter rodentium modulate TGF-beta/Smad signaling pathways in the intestine. Gut Microbes. PMID 29381406
- Masotti A et al. (2015) Keppen-Lubinsky syndrome is caused by mutations in the inwardly rectifying K+ channel encoded by KCNJ6. Am J Hum Genet. PMID 25620207
- Gao J et al. (2009) CAAX-box protein, prenylation process and carcinogenesis. Am J Transl Res. PMID 19956441
- Akinci B et al. (2000) Lipodystrophy Syndromes: Presentation and Treatment . PMID 29989768
- Agarwal AK et al. (2008) Severe mandibuloacral dysplasia-associated lipodystrophy and progeria in a young girl with a novel homozygous Arg527Cys LMNA mutation. J Clin Endocrinol Metab. PMID 18796515
- Vaz B et al. (2016) Metalloprotease SPRTN/DVC1 Orchestrates Replication-Coupled DNA-Protein Crosslink Repair. Mol Cell. PMID 27871366
- Nicolas E et al. (2016) POLD1: Central mediator of DNA replication and repair, and implication in cancer and other pathologies. Gene. PMID 27320729
- Sakura H et al. (1995) Characterization and variation of ahuman inwardly-rectifying-K-channel gene (KCNJ6): a putative ATP-sensitive K-channel subunit. FEBS Lett. PMID 7796919
- Oshima J et al. (2017) Werner syndrome: Clinical features, pathogenesis and potential therapeutic interventions. Ageing Res Rev. PMID 26993153
- Sakai LY et al. (2016) FBN1: The disease-causing gene for Marfan syndrome and other genetic disorders. Gene. PMID 27437668
- Gruenbaum Y et al. (2003) The nuclear lamina and its functions in the nucleus. Int Rev Cytol. PMID 12921235
- Broekema MF et al. (2019) Gene-gene and gene-environment interactions in lipodystrophy: Lessons learned from natural PPARγ mutants. Biochim Biophys Acta Mol Cell Biol Lipids. PMID 30742913
- Dittmer TA et al. (2011) The lamin protein family. Genome Biol. PMID 21639948
- Lightbourne M et al. (2017) Genetics of Lipodystrophy. Endocrinol Metab Clin North Am. PMID 28476236
- Bolderson E et al. (2019) Barrier-to-autointegration factor 1 (Banf1) regulates poly [ADP-ribose] polymerase 1 (PARP1) activity following oxidative DNA damage. Nat Commun. PMID 31796734
- Cox LS et al. (2007) From old organisms to new molecules: integrative biology and therapeutic targets in accelerated human ageing. Cell Mol Life Sci. PMID 17660942
- Yuan M et al. (2020) Asprosin: A Novel Player in Metabolic Diseases. Front Endocrinol (Lausanne). PMID 32153505
- Thien A et al. (2015) TSC1 activates TGF-β-Smad2/3 signaling in growth arrest and epithelial-to-mesenchymal transition. Dev Cell. PMID 25727005